Microbulbifer sp. JMSA006
=========================

Carbohydrate-active enzymes of this genome, by CAZy family (locus or protein name [GenBank protein]).
Taxonomy ID: 3243371
Lineage: cellular organisms; Bacteria; Pseudomonadati; Pseudomonadota; Gammaproteobacteria; Cellvibrionales; Microbulbiferaceae; Microbulbifer; unclassified Microbulbifer
Glycoside Hydrolases (GH) in 26 proteins; GlycosylTransferases (GT) in 32 proteins; Carbohydrate Esterases (CE) in 5 proteins; Auxiliary Activitys (AA) in 1 proteins; Carbohydrate-Binding Modules (CBM) in 15 proteins

GH3 (2): ACJJI7_19500 (NagZ) [XZZ74426.1]; ACJJI7_13145 [XZZ73221.1]
GH13 (4): ACJJI7_04235 [XZZ75825.1]; ACJJI7_04215 [XZZ75821.1]; ACJJI7_04225 [XZZ75823.1]; ACJJI7_04115 [XZZ75802.1]
GH18 (1): ACJJI7_11480 [XZZ72899.1]
GH18+CBM5+CBM5 (1): ACJJI7_13150 [XZZ73222.1]
GH19+GH19 (1): ACJJI7_19345 [XZZ74399.1]
GH20 (1): ACJJI7_12510 [XZZ73095.1]
GH23 (5): ACJJI7_19555 [XZZ74437.1]; ACJJI7_10160 [XZZ76950.1]; ACJJI7_00190 [XZZ75056.1]; ACJJI7_01025 (MltF) [XZZ75209.1]; ACJJI7_05095 [XZZ75988.1]
GH23+CBM50+CBM50+CBM50 (1): ACJJI7_14570 [XZZ73479.1]
GH31 (1): ACJJI7_04210 [XZZ75820.1]
GH65 (1): ACJJI7_15360 [XZZ73629.1]
GH103 (2): ACJJI7_08075 [XZZ76563.1]; ACJJI7_02315 (MltB) [XZZ75458.1]
GH178 (1): ACJJI7_21960 [XZZ77249.1]
GH191 (1): ACJJI7_16195 [XZZ73792.1]
GHnc (1): ACJJI7_04965 [XZZ75964.1]
GT1 (1): ACJJI7_13500 [XZZ73288.1]
GT2 (3): ACJJI7_01035 [XZZ75211.1]; ACJJI7_11365 [XZZ72876.1]; ACJJI7_04715 [XZZ75917.1]
GT2+GT2 (1): ACJJI7_11410 [XZZ72885.1]
GT4 (10): ACJJI7_21970 [XZZ74895.1]; ACJJI7_11750 [XZZ72948.1]; ACJJI7_22235 [XZZ74946.1]; ACJJI7_00445 [XZZ75099.1]; ACJJI7_21920 [XZZ74886.1]; ACJJI7_11370 [XZZ72877.1]; ACJJI7_00470 [XZZ75103.1]; ACJJI7_16355 [XZZ73824.1]; ACJJI7_04680 [XZZ75910.1]; ACJJI7_04720 [XZZ75918.1]
GT4+GT2 (1): ACJJI7_06665 [XZZ76288.1]
GT8 (1): ACJJI7_20710 [XZZ74658.1]
GT19 (1): ACJJI7_22575 (LpxB) [XZZ75013.1]
GT25 (1): ACJJI7_12000 [XZZ72996.1]
GT28 (1): ACJJI7_01465 (MurG) [XZZ75297.1]
GT30 (1): ACJJI7_04710 (WaaA) [XZZ75916.1]
GT51 (2): ACJJI7_08975 (MrcB) [XZZ76734.1]; ACJJI7_07930 [XZZ76536.1]
GT107+GT107 (1): ACJJI7_11425 (fragment) [XZZ72888.1]
GT119 (2): ACJJI7_02320 (RodA) [XZZ75459.1]; ACJJI7_01470 (FtsW) [XZZ75298.1]
GTnc (5): ACJJI7_10330 [XZZ76981.1]; ACJJI7_11430 (fragment) [XZZ72889.1]; ACJJI7_06670 [XZZ76289.1]; ACJJI7_11405 [XZZ72884.1]; ACJJI7_11420 [XZZ72887.1]
CE4 (2): ACJJI7_22055 [XZZ74912.1]; ACJJI7_00580 [XZZ75125.1]
CE9 (2): ACJJI7_01995 (NagA) [XZZ75394.1]; ACJJI7_12480 (NagA) [XZZ73089.1]
CE11 (1): ACJJI7_01440 (LpxC) [XZZ75292.1]
AA10+CBM5 (1): ACJJI7_20970 [XZZ74705.1]
CBM2+CBM2 (1): ACJJI7_22200 [XZZ74939.1]
CBM5+CBM5+GH19 (1): ACJJI7_02695 [XZZ75525.1]
CBM5+GH18+CBM5 (1): ACJJI7_12505 [XZZ73094.1]
CBM6 (2): ACJJI7_13170 (fragment) [XZZ73225.1]; ACJJI7_13165 (fragment) [XZZ77205.1]
CBM13 (1): ACJJI7_14870 [XZZ73537.1]
CBM48+GH13 (1): ACJJI7_03565 (PulA) [XZZ75692.1]
CBM50 (3): ACJJI7_08025 [XZZ76555.1]; ACJJI7_13225 [XZZ77206.1]; ACJJI7_06930 [XZZ76341.1]
CBM56+CBM56 (1): ACJJI7_13125 [XZZ73217.1]
CBM92 (1): ACJJI7_17765 [XZZ74098.1]